Pectin degradation in Oleiharenicola lentus

Class: Glycan metabolism. Proteins placed by automatic annotation (unreviewed entries).

Sub-pathway: 2-dehydro-3-deoxy-D-gluconate from pectin
Step 1 of 5: pectinesterase (EC 3.1.1.11). Genes: ESB00_04530 (A0A4V1M6F0)
  [(1->4)-alpha-D-galacturonosyl methyl ester](n) + n H2O = [(1->4)-alpha-D-galacturonosyl](n) + n methanol + n H(+) [RHEA:22380]
Step 4 of 5: 5-dehydro-4-deoxy-D-glucuronate isomerase (EC 5.3.1.17). Genes: kduI (ESB00_02840, A0A4Q1C7R8)
  5-dehydro-4-deoxy-D-glucuronate = 3-deoxy-D-glycero-2,5-hexodiulosonate [RHEA:23896]
